Inositol phosphate metabolism - Candidatus Thiodictyon syntrophicum
KEGG pathway tsy00562
Organism: Candidatus Thiodictyon syntrophicum (Prokaryotes > Bacteria > other Gammaproteobacteria > Thiodictyon)
Derived from the reference map by orthology, which does not show that the pathway is active here.
Only part of this genome's gene assignments is listed here.
Class: Metabolism > Carbohydrate metabolism

Reactions
* 1D-myo-Inositol 3-phosphate => myo-Inositol. 1D-myo-Inositol 3-phosphate + H2O <=> myo-Inositol + Orthophosphate (R01187, EC 3.1.3.25). Catalysed by myo-inositol-1(or 4)-monophosphatase: THSYN_11190, THSYN_26410, THSYN_32835.
* 1-Phosphatidyl-D-myo-inositol => Inositol 1-phosphate. 1-Phosphatidyl-D-myo-inositol + H2O <=> Inositol 1-phosphate + 1,2-Diacyl-sn-glycerol (R03332, EC 3.1.4.3). Catalysed by phospholipase C: THSYN_06485.
* Inositol 1-phosphate => myo-Inositol. Inositol 1-phosphate + H2O <=> myo-Inositol + Orthophosphate (R01185, EC 3.1.3.25). Catalysed by myo-inositol-1(or 4)-monophosphatase: THSYN_11190, THSYN_26410, THSYN_32835.
* Glycerone phosphate => D-Glyceraldehyde 3-phosphate. D-Glyceraldehyde 3-phosphate <=> Glycerone phosphate (R01015, EC 5.3.1.1). Catalysed by triosephosphate isomerase (TIM): THSYN_24490.
* myo-Inositol 4-phosphate => myo-Inositol. myo-Inositol 4-phosphate + H2O <=> myo-Inositol + Orthophosphate (R01186, EC 3.1.3.25). Catalysed by myo-inositol-1(or 4)-monophosphatase: THSYN_11190, THSYN_26410, THSYN_32835.
* D-Glucose 6-phosphate <=> 1D-myo-Inositol 3-phosphate (R07324, EC 5.5.1.4). Catalysed by myo-inositol-1-phosphate synthase: THSYN_14910.
